One subsystem of EMBL GEMs Kaistia soli DSM 19436, a genome-scale metabolic model of Kaistia soli DSM 19436: 4 reactions and 4 genes.
The model file names no subsystems; reactions are grouped by the subsystem or pathway that their identifiers have in BiGG, VMH, KEGG or MetaCyc, so a group may be only a fragment of its pathway.

reaction | equation | compartment | EC | gene rule | PMID
Acyl Carrier Protein Synthase | CoA + H2O => 2 H+ + Pantetheine 4'-phosphate + Adenosine 3',5'-bisphosphate | cytosol | 3.6.1.- | WP_073052258.1 | -
Phosphopantothenate-cysteine ligase | D-4'-Phosphopantothenate + CTP + L-Cysteine => N-((R)-4-Phosphopantothenoyl)-L-cysteine + CDP + H+ + Phosphate | cytosol | 6.3.2.5 | WP_073053659.1 | -
Oxygen Independent coproporphyrinogen-III oxidase | 2 S-Adenosyl-L-methionine + Coproporphyrinogen III + 2 NADPH + 2 Ferredoxin (oxidized form 4:2) => 2 CO2 + 2 5'-Deoxyadenosine + 2 H+ + 2 L-Methionine + 2 NADP+ + Protoporphyrinogen IX + 2 Ferredoxin (reduced form 4:2) | cytosol | - | WP_073053225.1 | -
2C-methyl-D-erythritol 2,4 cyclodiphosphate dehydratase | 2-C-methyl-D-erythritol 2,4-cyclodiphosphate + H+ + Ferredoxin (reduced form 4:2) => 1-hydroxy-2-methyl-2-(E)-butenyl 4-diphosphate + H2O + Ferredoxin (oxidized form 4:2) | cytosol | - | WP_073056891.1 | -

Subsystem: Vitamins and Cofactor Biosynthesis